Pathway: Glyoxylate and dicarboxylate metabolism - Pseudarthrobacter chlorophenolicus
KEGG pathway ach00630
Organism: Pseudarthrobacter chlorophenolicus (Prokaryotes > Bacteria > Actinomycetota > Pseudarthrobacter)
Genes are placed on KEGG's reference pathway by orthology. The organism may not use every step.
Class: Metabolism > Carbohydrate metabolism

Reactions:
  Acetyl-CoA => Acetoacetyl-CoA. 2 Acetyl-CoA <=> CoA + Acetoacetyl-CoA (R00238, EC 2.3.1.9). Catalysed by acetyl-CoA C-acetyltransferase: Achl_0646, Achl_1852, Achl_1891, Achl_2699.
  Propanoyl-CoA => (S)-Methylmalonyl-CoA. ATP + Propanoyl-CoA + HCO3- <=> ADP + Orthophosphate + (S)-Methylmalonyl-CoA (R01859, EC 6.4.1.3). Catalysed by acetyl-CoA/propionyl-CoA/long-chain acyl-CoA carboxylase, biotin carboxylase, biotin carboxyl carrier protein: Achl_0174; propionyl-CoA/long-chain acyl-CoA carboxylase carboxyl transferase subunit: Achl_1325; acyl-CoA carboxylase epsilon subunit: Achl_1324.
  2-Phosphoglycolate => Glycolate. 2-Phosphoglycolate + H2O <=> Glycolate + Orthophosphate (R01334, EC 3.1.3.18). Catalysed by phosphoglycolate phosphatase: Achl_1821.
  Glycolate + Oxygen <=> Glyoxylate + Hydrogen peroxide (R00475, EC 1.1.3.15). Catalysed by glycolate dehydrogenase FAD-linked subunit: Achl_0865, Achl_1052, Achl_1780.
  Hydrogen peroxide => Oxygen. 2 Hydrogen peroxide <=> Oxygen + 2 H2O (R00009, EC 1.11.1.6). Catalysed by catalase: Achl_1733, Achl_2782.
  Glyoxylate + L-Glutamate => 2-Oxoglutarate + Glycine. Glycine + 2-Oxoglutarate <=> Glyoxylate + L-Glutamate (R00372, EC 2.6.1.-). Catalysed by 2-aminoadipate transaminase: Achl_1775, Achl_3812.
  Glyoxylate => Glycine. L-Alanine + Glyoxylate <=> Pyruvate + Glycine (R00369, EC 2.6.1.-). Catalysed by 2-aminoadipate transaminase: Achl_1775, Achl_3812.
  Glycine => L-Serine. 5,10-Methylenetetrahydrofolate + Glycine + H2O <=> Tetrahydrofolate + L-Serine (R00945, EC 2.1.2.1). Catalysed by glycine hydroxymethyltransferase: Achl_0535, Achl_1189, Achl_3596.
  Hydroxypyruvate => D-Glycerate. D-Glycerate + NAD+ <=> Hydroxypyruvate + NADH + H+ (R01388, EC 1.1.1.26). Catalysed by glyoxylate reductase: Achl_0089, Achl_0193.
  Glycine => Ammonia. Glycine + Tetrahydrofolate + NAD+ <=> 5,10-Methylenetetrahydrofolate + Ammonia + CO2 + NADH + H+ (R01221, EC 1.4.1.27). Catalysed by glycine cleavage system P protein (glycine dehydrogenase): Achl_0538, Achl_0881; dihydrolipoyl dehydrogenase: Achl_1606; glycine cleavage system T protein (aminomethyltransferase): Achl_0537, Achl_0882; glycine cleavage system H protein: Achl_0536, Achl_1541.
  Acetyl-CoA + Oxaloacetate <=> Citrate. Citrate + CoA <=> Acetyl-CoA + H2O + Oxaloacetate (R00351, EC 2.3.3.1, 2.3.3.5). Catalysed by citrate synthase: Achl_2531; 2-methylcitrate synthase: Achl_1523.
  Isocitrate => Glyoxylate. Isocitrate <=> Succinate + Glyoxylate (R00479, EC 4.1.3.1). Catalysed by isocitrate/methylisocitrate lyase: Achl_0711.
  Glyoxylate => 2-Hydroxy-3-oxopropanoate. 2 Glyoxylate <=> 2-Hydroxy-3-oxopropanoate + CO2 (R00013, EC 4.1.1.47). Catalysed by tartronate-semialdehyde synthase: Achl_3438.
  2-Oxoglutarate + Glyoxylate => 2-Hydroxy-3-oxoadipate. 2-Hydroxy-3-oxoadipate + CO2 <=> 2-Oxoglutarate + Glyoxylate (R00474, EC 2.2.1.5). Catalysed by multifunctional 2-oxoglutarate metabolism enzyme: Achl_2379.
  Glycolate => Glyoxylate. Glycolate + Acceptor <=> Glyoxylate + Reduced acceptor (R00476, EC 1.1.99.14). Catalysed by glycolate dehydrogenase FAD-linked subunit: Achl_0865, Achl_1052, Achl_1780.
  Glycolate <=> Glyoxylate. Glycolate + NAD+ <=> Glyoxylate + NADH + H+ (R00717, EC 1.1.1.26). Catalysed by glyoxylate reductase: Achl_0089, Achl_0193.
  L-Glutamate => L-Glutamine. ATP + L-Glutamate + Ammonia <=> ADP + Orthophosphate + L-Glutamine (R00253, EC 6.3.1.2). Catalysed by glutamine synthetase: Achl_1591, Achl_1594, Achl_3525.
  Hydroxypyruvate <=> 2-Hydroxy-3-oxopropanoate (R01394, EC 5.3.1.22). Catalysed by hydroxypyruvate isomerase: Achl_3436.
  D-Glycerate <=> 2-Hydroxy-3-oxopropanoate. D-Glycerate + NAD+ <=> 2-Hydroxy-3-oxopropanoate + NADH + H+ (R01745, EC 1.1.1.60). Catalysed by 2-hydroxy-3-oxopropionate reductase: Achl_0215, Achl_3437.
  D-Glycerate <=> 2-Hydroxy-3-oxopropanoate. D-Glycerate + NADP+ <=> 2-Hydroxy-3-oxopropanoate + NADPH + H+ (R01747, EC 1.1.1.60). Catalysed by 2-hydroxy-3-oxopropionate reductase: Achl_0215, Achl_3437.
  D-Glycerate => 2-Phospho-D-glycerate. D-Glycerate + ATP <=> 2-Phospho-D-glycerate + ADP (R08572, EC 2.7.1.165). Catalysed by glycerate 2-kinase: Achl_0194, Achl_0239, Achl_0440, Achl_3439.
  Acetate => Acetyl-CoA. ATP + Acetate + CoA <=> AMP + Diphosphate + Acetyl-CoA (R00235, EC 6.2.1.1). Catalysed by acetyl-CoA synthetase: Achl_3168.
  4-Hydroxy-2-oxoglutarate <=> Pyruvate + Glyoxylate (R00470, EC 4.1.3.42). Catalysed by 2-dehydro-3-deoxyphosphogluconate aldolase / (4S)-4-hydroxy-2-oxoglutarate aldolase: Achl_1007, Achl_3696.
  N-Formylderivatives => Formate. 10-Formyltetrahydrofolate + H2O <=> Formate + Tetrahydrofolate (R00944, EC 3.5.1.10). Catalysed by formyltetrahydrofolate deformylase: Achl_1188, Achl_3462, Achl_3590.
  meso-Tartaric acid <=> 2-Hydroxy-3-oxosuccinate. meso-Tartaric acid + NAD+ <=> 2-Hydroxy-3-oxosuccinate + NADH + H+ (R02545, EC 1.1.1.93). Catalysed by tartrate dehydrogenase/decarboxylase / D-malate dehydrogenase: Achl_0442.
  (R,R)-Tartaric acid <=> 2-Hydroxy-3-oxosuccinate. (R,R)-Tartaric acid + NAD+ <=> 2-Hydroxy-3-oxosuccinate + NADH + H+ (R06180, EC 1.1.1.93). Catalysed by tartrate dehydrogenase/decarboxylase / D-malate dehydrogenase: Achl_0442.

Other genes on the map:
  Achl_0710: malate synthase
  Achl_3212: malate synthase

Modules complete in this genome:
  Glycine cleavage system (M00621)
